DTTP biosynthesis in Eisenbergiella porci

Class: Pyrimidine metabolism. Proteins placed by automatic annotation (unreviewed entries).

Member: thymidylate synthase (EC 2.1.1.45). Genes: thyA (FYJ45_12705, A0A6N7W1J2)
  dUMP + (6R)-5,10-methylene-5,6,7,8-tetrahydrofolate = 7,8-dihydrofolate + dTMP [RHEA:12104]
